# Phytohormone action > signalling peptides > NCRP (non-cysteine-rich-peptide) category > phytosulfokine activity

Organism: Oryza sativa Japonica Group
Source: MapMan bin assignment (MapMan store resource 541)

Phytohormone action > signalling peptides > NCRP (non-cysteine-rich-peptide) category > phytosulfokine activity > pythosulfokine precursor polypeptide (PSK) (7):
- LOC4350720 (phytosulfokines 4-like)
- LOC4349781 (phytosulfokines 2-like)
- LOC4351500 (phytosulfokines 5-like)
- PSK1 (Phytosulfokines 1)
- LOC4342304 (phytosulfokines 4-like)
- LOC4332157 (phytosulfokines 4-like)
- LOC_Os03g47230

Phytohormone action > signalling peptides > NCRP (non-cysteine-rich-peptide) category > phytosulfokine activity > pythosulfokine peptide receptor (PSKR) (5):
LOC4337367, LOC4342205, LOC4330050, LOC4328081, LOC4337364

Identifier: 11.10.1.2
Parent bin: Phytohormone action > signalling peptides > NCRP (non-cysteine-rich-peptide) category
Child terms with annotated genes: Phytohormone action > signalling peptides > NCRP (non-cysteine-rich-peptide) category > phytosulfokine activity > pythosulfokine precursor polypeptide (PSK) (7); Phytohormone action > signalling peptides > NCRP (non-cysteine-rich-peptide) category > phytosulfokine activity > pythosulfokine peptide receptor (PSKR) (5)
